Pathway: Degradation of flavonoids - Paenarthrobacter sp. GOM3
KEGG pathway pago00946
Organism: Paenarthrobacter sp. GOM3 (Prokaryotes > Bacteria > Actinomycetota > Paenarthrobacter)
Projected from a reference pathway through KEGG orthologs, so not all of it need apply to this organism.
Class: Metabolism > Biosynthesis of other secondary metabolites

Flavonoids are polyphenolic compounds with the C6-C3-C6 skeleton structure. Natural flavonoids, including their O-glycoside and C-glycoside forms, are synthesized as plant secondary metabolites and thus ubiquitously found in foods of plant origin. Because of the potential health benefits of dietary flavonoids, there has been much interest in characterizing the involvement of gut microbiome and identifying key metabolites and their interactions. For example, equol metabolized from soy products is known to have estrogenic activity.

Reactions:
- Daidzin => Daidzein. Daidzin + H2O <=> Daidzein + beta-D-Glucose (R13051, EC 3.2.1.21). Catalysed by beta-glucosidase: IRJ34_02785; beta-glucosidase: IRJ34_09420, IRJ34_14780.
- Genistin => Genistein. Genistin + H2O <=> Genistein + beta-D-Glucose (R13052, EC 3.2.1.21). Catalysed by beta-glucosidase: IRJ34_02785; beta-glucosidase: IRJ34_09420, IRJ34_14780.
- Rutin => Isoquercitrin. Rutin + H2O <=> Isoquercitrin + beta-L-Rhamnose (R13063, EC 3.2.1.40). Catalysed by alpha-L-rhamnosidase: IRJ34_09415.
- Isoquercitrin => Quercetin. Isoquercitrin + H2O <=> Quercetin + beta-D-Glucose (R13065, EC 3.2.1.21). Catalysed by beta-glucosidase: IRJ34_02785; beta-glucosidase: IRJ34_09420, IRJ34_14780.
- Naringin => Naringenin 7-O-beta-D-glucoside. Naringin + H2O <=> Naringenin 7-O-beta-D-glucoside + beta-L-Rhamnose (R13064, EC 3.2.1.40). Catalysed by alpha-L-rhamnosidase: IRJ34_09415.
- Naringenin 7-O-beta-D-glucoside => Naringenin. Naringenin 7-O-beta-D-glucoside + H2O <=> Naringenin + beta-D-Glucose (R13081, EC 3.2.1.21). Catalysed by beta-glucosidase: IRJ34_02785; beta-glucosidase: IRJ34_09420, IRJ34_14780.
